Gene set: GLYCOSIDE_HYDROLASES_GH14
Species: Gossypium arboreum
Database: PlantGSEA
Description: GH14 Glycoside Hydrolases

Genes (17):
Cotton_A_09154, Cotton_A_07184, Cotton_A_03434, Cotton_A_06792, Cotton_A_09156, Cotton_A_16586, Cotton_A_13575, Cotton_A_21459, Cotton_A_19138, Cotton_A_08945, Cotton_A_34070, Cotton_A_33072, Cotton_A_29559, Cotton_A_34134, Cotton_A_21458, Cotton_A_16585, Cotton_A_28490
